MapMan bin: Cell cycle organisation > DNA replication > initiation
Species: Asparagus officinalis
Database: MapMan bin assignment (PLAZA 5.0)
Identifier: 13.2.2
Parent bin: Cell cycle organisation > DNA replication
Child terms with annotated genes: Cell cycle organisation > DNA replication > initiation > auxiliary factor (CDC45) (1); Cell cycle organisation > DNA replication > initiation > MCM8-9 auxiliary complex (2); Cell cycle organisation > DNA replication > initiation > CDC45-recruitment factor (MCM10) (1); Cell cycle organisation > DNA replication > initiation > replicated DNA checkpoint protein (TopBP1) (1); Cell cycle organisation > DNA replication > initiation > GINS DNA replication fork maintenance complex (7)

Cell cycle organisation > DNA replication > initiation > auxiliary factor (CDC45) (1):
evm.TU.AsparagusV1_02.1242.V1.1

Cell cycle organisation > DNA replication > initiation > MCM8-9 auxiliary complex (2):
evm.TU.AsparagusV1_02.229.V1.1 evm.TU.AsparagusV1_03.366.V1.1

Cell cycle organisation > DNA replication > initiation > CDC45-recruitment factor (MCM10) (1):
- evm.TU.AsparagusV1_07.2672.V1.1

Cell cycle organisation > DNA replication > initiation > replicated DNA checkpoint protein (TopBP1) (1):
evm.TU.AsparagusV1_07.1319.V1.1

Cell cycle organisation > DNA replication > initiation > GINS DNA replication fork maintenance complex (7):
- evm.TU.AsparagusV1_01.1578.V1.1
- evm.TU.AsparagusV1_04.2064.V1.1
- evm.TU.AsparagusV1_05.3451.V1.1
- evm.TU.AsparagusV1_05.817.V1.1
- evm.TU.AsparagusV1_07.187.V1.1
- evm.TU.AsparagusV1_08.3261.V1.1
- evm.TU.AsparagusV1_08.3598.V1.1
